A KEGG organism pathway
Organism: Entamoeba histolytica (Eukaryotes > Protists > Amoebozoa > Entamoeba)
The steps and any description are KEGG's general ones. This genome's genes are matched to them by orthology.

Genes
- 111.t00022 (EHI_043010): V-type ATPase, A subunit [K02145; EC 7.1.2.2]
- 18.t00032 (EHI_189850): V-type ATPase, B subunit [K02147]
- 204.t00009 (EHI_092600): vacuolar ATP synthase subunit C [K02148]
- 156.t00014 (EHI_056390): V-type ATPase, D subunit [K02149]
- 9.t00012 (EHI_182560): Vacuolar ATP synthase subunit E [K02150]
- 9.t00013 (EHI_182550): Vacuolar ATP synthase subunit E [K02150]
- 55.t00005 (EHI_007940): V-type ATPase, F subunit [K02151]
- 94.t00029 (EHI_086230): hypothetical protein [K02152]
- 215.t00004 (EHI_068750): vacuolar ATP synthase subunit H [K02144]
- 105.t00023 (EHI_107280): vacuolar proton ATPase subunit [K02154]
- 79.t00005 (EHI_074020): vacuolar proton ATPase subunit [K02154]
- 101.t00011 (EHI_059840): V-type ATPase, C subunit [K02155]
- 289.t00003 (EHI_029370): Vacuolar ATP synthase proteolipid subunit [K03661]
- 161.t00001 (EHI_106350): Vacuolar ATP synthase subunit d [K02146]
- 302.t00006 (EHI_124880): inorganic pyrophosphatase [K01507; EC 3.6.1.1]

This pathway is Oxidative phosphorylation - Entamoeba histolytica.
KEGG pathway ehi00190
Class: Metabolism > Energy metabolism
